Organism: Aspergillus indologenus CBS 114.80. Proteins placed by automatic annotation (unreviewed entries).

Member: glycogen(starch) synthase (EC 2.4.1.11). Genes: BP00DRAFT_422002 (A0A2V5IKR7)
  [(1->4)-alpha-D-glucosyl](n) + UDP-alpha-D-glucose = [(1->4)-alpha-D-glucosyl](n+1) + UDP + H(+) [RHEA:18549]
Other members. Genes: BP00DRAFT_430571 (A0A2V5IQH1)

Pathway: glycogen biosynthesis (glycan biosynthesis) in Aspergillus indologenus CBS 114.80.
